Organism: Arabidopsis thaliana
Source: MapMan bin assignment (MapMan store resource 532)

Component RRP40 (2):
- AT2G25355 (PNAS-3-like protein)
- AT4G32175 (PNAS-3-like protein)

Component RRP41 (1):
- RRP41 (3'-5'-exoribonuclease family protein)

Component RRP42 (1):
- AT3G07750 (3'-5'-exoribonuclease family protein)

Component RRP43 (1):
AT1G60080

Component RRP45 (2):
- CER7 (3'-5'-exoribonuclease family protein)
- RRP45a (ribonuclease PH45A)

Component RRP46 (1):
AT3G46210

Component RRP4 (1):
- RRP4 (ribosomal RNA processing 4)

Component CSL4 (1):
- AT5G38890 (Nucleic acid-binding, OB-fold-like protein)

Component MTR3/RRP41L (1):
RRP41L

MapMan bin: RNA processing > RNA homeostasis > Exosome complex > EXO9 core complex
Identifier: 16.4.2.1
Parent bin: RNA processing > RNA homeostasis > Exosome complex
Child terms with annotated genes: RNA processing > RNA homeostasis > Exosome complex > EXO9 core complex > component RRP40 (2); RNA processing > RNA homeostasis > Exosome complex > EXO9 core complex > component RRP41 (1); RNA processing > RNA homeostasis > Exosome complex > EXO9 core complex > component RRP42 (1); RNA processing > RNA homeostasis > Exosome complex > EXO9 core complex > component RRP43 (1); RNA processing > RNA homeostasis > Exosome complex > EXO9 core complex > component RRP45 (2); RNA processing > RNA homeostasis > Exosome complex > EXO9 core complex > component RRP46 (1); RNA processing > RNA homeostasis > Exosome complex > EXO9 core complex > component RRP4 (1); RNA processing > RNA homeostasis > Exosome complex > EXO9 core complex > component CSL4 (1); RNA processing > RNA homeostasis > Exosome complex > EXO9 core complex > component MTR3/RRP41L (1)
